Organism: Cordyceps fumosorosea ARSEF 2679. Proteins placed by automatic annotation (unreviewed entries).

Member: 2-methoxy-6-polyprenyl-1,4-benzoquinol methylase (EC 2.1.1.201). Genes: COQ5 (ISF_07633, A0A162IEK6)
  a 2-methoxy-6-(all-trans-polyprenyl)benzene-1,4-diol + S-adenosyl-L-methionine = a 5-methoxy-2-methyl-3-(all-trans-polyprenyl)benzene-1,4-diol + S-adenosyl-L-homocysteine + H(+) [RHEA:28286]
Member: 3-demethylubiquinol 3-O-methyltransferase (EC 2.1.1.64); polyprenyldihydroxybenzoate methyltransferase (EC 2.1.1.114). Genes: COQ3 (ISF_02481, A0A168BSW4)
  a 3-demethylubiquinol + S-adenosyl-L-methionine = a ubiquinol + S-adenosyl-L-homocysteine + H(+) [RHEA:44380]
  a 3-demethylubiquinone + S-adenosyl-L-methionine = a ubiquinone + S-adenosyl-L-homocysteine [RHEA:81215]
  a 3,4-dihydroxy-5-(all-trans-polyprenyl)benzoate + S-adenosyl-L-methionine = a 4-hydroxy-3-methoxy-5-(all-trans-polyprenyl)benzoate + S-adenosyl-L-homocysteine + H(+) [RHEA:44452]
Member: 3-demethoxyubiquinol 3-hydroxylase (EC 1.14.99.60). Genes: COQ7 (ISF_06939, A0A167QJH7)
  a 5-methoxy-2-methyl-3-(all-trans-polyprenyl)benzene-1,4-diol + AH2 + O2 = a 3-demethylubiquinol + A + H2O [RHEA:50908]
Member: 4-hydroxy-3-methoxy-5-polyprenylbenzoate decarboxylase (EC 4.1.1.130). Genes: COQ4 (ISF_06071, A0A167SYD7)
  a 4-hydroxy-3-methoxy-5-(all-trans-polyprenyl)benzoate + H(+) = a 2-methoxy-6-(all-trans-polyprenyl)phenol + CO2 [RHEA:81179]
Member: 2-methoxy-6-polyprenylphenol 4-hydroxylase (EC 1.14.15.46); 4-hydroxy-3-polyprenylbenzoate 5-hydroxylase (EC 1.14.15.45). Genes: COQ6 (ISF_03758, A0A162JE22)
  a 2-methoxy-6-(all-trans-polyprenyl)phenol + 2 reduced [2Fe-2S]-[ferredoxin] + O2 + 2 H(+) = a 2-methoxy-6-(all-trans-polyprenyl)benzene-1,4-diol + 2 oxidized [2Fe-2S]-[ferredoxin] + H2O [RHEA:81183]
  a 4-hydroxy-3-(all-trans-polyprenyl)benzoate + 2 reduced [2Fe-2S]-[ferredoxin] + O2 + 2 H(+) = a 3,4-dihydroxy-5-(all-trans-polyprenyl)benzoate + 2 oxidized [2Fe-2S]-[ferredoxin] + H2O [RHEA:81195]
Other members. Genes: ISF_00685 (A0A162LPK5)

Pathway: ubiquinone biosynthesis (cofactor biosynthesis) in Cordyceps fumosorosea ARSEF 2679.
